Fatty acid degradation, peroxisome in Chaetoceros neogracilis
Subsystem of Chaetoceros_gracilis (zimmermann-kogadeeva-group/Practical_Metabolic_modelling), a genome-scale metabolic model of Chaetoceros neogracilis. It holds 119 reactions and 8 genes.
The model file names no subsystems; reactions are grouped by the subsystem or pathway that their identifiers have in BiGG, VMH, KEGG or MetaCyc, so a group may be only a fragment of its pathway.

1. Acyl-CoA dehydrogenase (18:1(9Z)) (ACOADH181_9Z_m)
   FAD, oxidized + (9Z)-octadecenoyl-CoA => FADH2, reduced + (2E,9Z)-octadecadienoyl-CoA  (cytosol)
   Genes: g7013_t1

2. Enoyl-CoA hydratase (18:2(2E,9Z)) (ECH182_2E9Z_m)
   H2O + (2E,9Z)-octadecadienoyl-CoA => 3-hydroxy-(9Z)-octadecenoyl-CoA  (cytosol)
   Genes: g7699_t1 or g7884_t1

3. 3-hydroxacyl-CoA dehydrogenase (18:1 3-hydroxy-(9Z)) (HADH181_3H9Z_m)
   3-hydroxy-(9Z)-octadecenoyl-CoA + NAD+ => 3-oxo-(9Z)-octadecenoyl-CoA + H+ + NADH  (cytosol)
   Genes: g6462_t1 or g7699_t1

4. Beta-ketoacyl CoA thiolase (18:1 3-oxo-(9Z)) (KAT181_3OXO9Z_m)
   3-oxo-(9Z)-octadecenoyl-CoA + CoA => Acetyl-CoA + (7Z)-hexadecenoyl-CoA  (cytosol)
   Genes: g6385_t1

5. Acyl-CoA dehydrogenase (16:1(7Z)) (ACOADH161_7Z_m)
   FAD, oxidized + (7Z)-hexadecenoyl-CoA => FADH2, reduced + (2E,7Z)-hexadecadienoyl-CoA  (cytosol)
   Genes: g7013_t1

6. Enoyl-CoA hydratase (16:2(2E,7Z)) (ECH162_2E7Z_m)
   H2O + (2E,7Z)-hexadecadienoyl-CoA => 3-hydroxy-(7Z)-hexadecenoyl-CoA  (cytosol)
   Genes: g7699_t1 or g7884_t1

7. 3-hydroxacyl-CoA dehydrogenase (16:1 3-hydroxy-(7Z)) (HADH161_3H7Z_m)
   3-hydroxy-(7Z)-hexadecenoyl-CoA + NAD+ => 3-oxo-(7Z)-hexadecenoyl-CoA + H+ + NADH  (cytosol)
   Genes: g6462_t1 or g7699_t1

8. Beta-ketoacyl CoA thiolase (16:1 3-oxo-(7Z)) (KAT161_3OXO7Z_m)
   3-oxo-(7Z)-hexadecenoyl-CoA + CoA => Acetyl-CoA + (5Z)-tetradecenoyl-CoA  (cytosol)
   Genes: g6385_t1

9. Acyl-CoA dehydrogenase (14:1(5Z)) (ACOADH141_5Z_m)
   FAD, oxidized + (5Z)-tetradecenoyl-CoA => FADH2, reduced + (2E,5Z)-tetradecadienoyl-CoA  (cytosol)
   Genes: g7013_t1

10. Enoyl-CoA hydratase (14:2(2E,5Z)) (ECH142_2E5Z_m)
   H2O + (2E,5Z)-tetradecadienoyl-CoA => 3-hydroxy-(5Z)-tetradecenoyl-CoA  (cytosol)
   Genes: g7699_t1 or g7884_t1

11. 3-hydroxacyl-CoA dehydrogenase (14:1 3-hydroxy-(5Z)) (HADH141_3H5Z_m)
   3-hydroxy-(5Z)-tetradecenoyl-CoA + NAD+ => 3-oxo-(5Z)-tetradecenoyl-CoA + H+ + NADH  (cytosol)
   Genes: g6462_t1 or g7699_t1

12. Beta-ketoacyl CoA thiolase (14:1 3-oxo-(5Z)) (KAT141_3OXO5Z_m)
   3-oxo-(5Z)-tetradecenoyl-CoA + CoA => Acetyl-CoA + 3-dodecenoyl CoA  (cytosol)
   Genes: g6385_t1

13. Acyl-CoA dehydrogenase (18:2(9Z,12Z)) (ACOADH182_9Z12Z_m)
   FAD, oxidized + (9Z,12Z)-octadecadienoyl-CoA => FADH2, reduced + (2E,9Z,12Z)-octadecatrienoyl-CoA  (cytosol)
   Genes: g7013_t1

14. Enoyl-CoA hydratase (18:3(2E,9Z,12Z)) (ECH183_2E9Z12Z_m)
   H2O + (2E,9Z,12Z)-octadecatrienoyl-CoA => 3-hydroxy-(9Z,12Z)-octadecadienoyl-CoA  (cytosol)
   Genes: g7699_t1 or g7884_t1

15. 3-hydroxacyl-CoA dehydrogenase (18:2 3-hydroxy-(9Z,12Z)) (HADH182_3H9Z12Z_m)
   3-hydroxy-(9Z,12Z)-octadecadienoyl-CoA + NAD+ => 3-oxo-(9Z,12Z)-octadecadienoyl-CoA + H+ + NADH  (cytosol)
   Genes: g6462_t1 or g7699_t1

16. Beta-ketoacyl CoA thiolase (18:2 3-oxo-(9Z,12Z)) (KAT182_3OXO9Z12Z_m)
   3-oxo-(9Z,12Z)-octadecadienoyl-CoA + CoA => Acetyl-CoA + (7Z,10Z)-hexadecadienoyl-CoA  (cytosol)
   Genes: g6385_t1

17. Acyl-CoA dehydrogenase (16:2(7Z,10Z)) (ACOADH162_7Z10Z_m)
   FAD, oxidized + (7Z,10Z)-hexadecadienoyl-CoA => FADH2, reduced + (2E,7Z,10Z)-hexadecatrienoyl-CoA  (cytosol)
   Genes: g7013_t1

18. 3-hydroxacyl-CoA dehydrogenase (16:2 3-hydroxy-(7Z,10Z)) (HADH162_3H7Z10Z_m)
   3-hydroxy-(7Z,10Z)-hexadecadienoyl-CoA + NAD+ => 3-oxo-(7Z,10Z)-hexadecadienoyl-CoA + H+ + NADH  (cytosol)
   Genes: g6462_t1 or g7699_t1

19. Acyl-CoA dehydrogenase (14:2(5Z,8Z)) (ACOADH142_5Z8Z_m)
   FAD, oxidized + (5Z,8Z)-tetradecadienoyl-CoA => FADH2, reduced + (2E,5Z,8Z)-tetradecatrienoyl-CoA  (cytosol)
   Genes: g7013_t1

20. 3-hydroxacyl-CoA dehydrogenase (14:2 3-hydroxy-(5Z,8Z)) (HADH142_3H5Z8Z_m)
   3-hydroxy-(5Z,8Z)-tetradecadienoyl-CoA + NAD+ => 3-oxo-(5Z,8Z)-tetradecadienoyl-CoA + H+ + NADH  (cytosol)
   Genes: g6462_t1 or g7699_t1

21. Beta-ketoacyl CoA thiolase (14:2 3-oxo-(5Z,8Z)) (KAT142_3OXO5Z8Z_m)
   3-oxo-(5Z,8Z)-tetradecadienoyl-CoA + CoA => Acetyl-CoA + (3Z,6Z)-dodecadienoyl-CoA  (cytosol)
   Genes: g6385_t1

22. 3-hydroxacyl-CoA dehydrogenase (12:1 3-hydroxy-(6Z)) (HADH121_3H6Z_m)
   3-hydroxy-(6Z)-dodecenoyl-CoA + NAD+ => 3-oxo-(6Z)-dodecenoyl-CoA + H+ + NADH  (cytosol)
   Genes: g6462_t1 or g7699_t1

23. Beta-ketoacyl CoA thiolase (12:1 3-oxo-(6Z)) (KAT121_3OXO6Z_m)
   3-oxo-(6Z)-dodecenoyl-CoA + CoA => Acetyl-CoA + (4Z)-decenoyl-CoA  (cytosol)
   Genes: g6385_t1

24. 2,4-dienoyl-CoA reductase (NADPH) (10:2(2E,4Z)) (DECOAR102_2E4Z_m)
   (2E,4Z)-decadienoyl-CoA + H+ + NADPH => (3E)-decenoyl-CoA + NADP+  (cytosol)
   Genes: g908_t1

25. Acyl-CoA dehydrogenase (18:3(6Z,9Z,12Z)) (ACOADH183_6Z9Z12Z_m)
   FAD, oxidized + (6Z,9Z,12Z)-octadecatrienoyl-CoA => (2E,6Z,9Z,12Z)-octadecatetraenoyl-CoA + FADH2, reduced  (cytosol)
   Genes: g7013_t1

26. Enoyl-CoA hydratase (18:4(2E,6Z,9Z,12Z)) (ECH184_2E6Z9Z12Z_m)
   (2E,6Z,9Z,12Z)-octadecatetraenoyl-CoA + H2O => 3-hydroxy-(6Z,9Z,12Z)-octadecatrienoyl-CoA  (cytosol)
   Genes: g7699_t1 or g7884_t1

27. 3-hydroxacyl-CoA dehydrogenase (18:3 3-hydroxy-(6Z,9Z,12Z)) (HADH183_3H6Z9Z12Z_m)
   3-hydroxy-(6Z,9Z,12Z)-octadecatrienoyl-CoA + NAD+ => 3-oxo-(6Z,9Z,12Z)-octadecatrienoyl-CoA + H+ + NADH  (cytosol)
   Genes: g6462_t1 or g7699_t1

28. Acyl-CoA dehydrogenase (16:3(4Z,7Z,10Z)) (ACOADH163_4Z7Z10Z_m)
   FAD, oxidized + (4Z,7Z,10Z)-hexadecatrienoyl-CoA => FADH2, reduced + (2E,4Z,7Z,10Z)-hexadecatetraenoyl-CoA  (cytosol)
   Genes: g7013_t1

29. 2,4-dienoyl-CoA reductase (NADPH) (16:4(2E,4Z,7Z,10Z)) (DECOAR164_2E4Z7Z10Z_m)
   H+ + (2E,4Z,7Z,10Z)-hexadecatetraenoyl-CoA + NADPH => (3E,7Z,10Z)-hexadecatrienoyl-CoA + NADP+  (cytosol)
   Genes: g908_t1

30. Delta-3(Z)-Delta-2(E)-enoyl-CoA isomerase (16:3(3E,7Z,10Z)) (ECOAI163_3E7Z10Z_m)
   (3E,7Z,10Z)-hexadecatrienoyl-CoA => (2E,7Z,10Z)-hexadecatrienoyl-CoA  (cytosol)
   Genes: g2240_t1 or g5741_t1

31. Acyl-CoA dehydrogenase (18:3(9Z,12Z,15Z)) (ACOADH183_9Z12Z15Z_m)
   FAD, oxidized + (9Z,12Z,15Z)-octadecatrienoyl-CoA => FADH2, reduced + (2E,9Z,12Z,15Z)-octadecatetraenoyl-CoA  (cytosol)
   Genes: g7013_t1

32. Enoyl-CoA hydratase (18:4(2E,9Z,12Z,15Z)) (ECH184_2E9Z12Z15Z_m)
   H2O + (2E,9Z,12Z,15Z)-octadecatetraenoyl-CoA => 3-hydroxy-(9Z,12Z,15Z)-octadecatrienoyl-CoA  (cytosol)
   Genes: g7699_t1 or g7884_t1

33. 3-hydroxacyl-CoA dehydrogenase (18:3 3-hydroxy-(9Z,12Z,15Z)) (HADH183_3H9Z12Z15Z_m)
   3-hydroxy-(9Z,12Z,15Z)-octadecatrienoyl-CoA + NAD+ => 3-oxo-(9Z,12Z,15Z)-octadecatrienoyl-CoA + H+ + NADH  (cytosol)
   Genes: g6462_t1 or g7699_t1

34. Beta-ketoacyl CoA thiolase (18:3 3-oxo-(9Z,12Z,15Z)) (KAT183_3OXO9Z12Z15Z_m)
   3-oxo-(9Z,12Z,15Z)-octadecatrienoyl-CoA + CoA => Acetyl-CoA + (7Z,10Z,13Z)-hexadecatrienoyl-CoA  (cytosol)
   Genes: g6385_t1

35. Acyl-CoA dehydrogenase (16:3(7Z,10Z,13Z)) (ACOADH163_7Z10Z13Z_m)
   FAD, oxidized + (7Z,10Z,13Z)-hexadecatrienoyl-CoA => FADH2, reduced + (2E,7Z,10Z,13Z)-hexadecatetraenoyl-CoA  (cytosol)
   Genes: g7013_t1

36. Enoyl-CoA hydratase (16:4(2E,7Z,10Z,13Z)) (ECH164_2E7Z10Z13Z_m)
   H2O + (2E,7Z,10Z,13Z)-hexadecatetraenoyl-CoA => 3-hydroxy-(7Z,10Z,13Z)-hexadecatrienoyl-CoA  (cytosol)
   Genes: g7699_t1 or g7884_t1

37. Beta-ketoacyl CoA thiolase (16:3 3-oxo-(7Z,10Z,13Z)) (KAT163_3OXO7Z10Z13Z_m)
   3-oxo-(7Z,10Z,13Z)-hexadecatrienoyl-CoA + CoA => Acetyl-CoA + (5Z,8Z,11Z)-tetradecatrienoyl-CoA  (cytosol)
   Genes: g6385_t1

38. Acyl-CoA dehydrogenase (14:3(5Z,8Z,11Z)) (ACOADH143_5Z8Z11Z_m)
   FAD, oxidized + (5Z,8Z,11Z)-tetradecatrienoyl-CoA => FADH2, reduced + (2E,5Z,8Z,11Z)-tetradecatetraenoyl-CoA  (cytosol)
   Genes: g7013_t1

39. Enoyl-CoA hydratase (14:4(2E,5Z,8Z,11Z)) (ECH144_2E5Z8Z11Z_m)
   H2O + (2E,5Z,8Z,11Z)-tetradecatetraenoyl-CoA => 3-hydroxy-(5Z,8Z,11Z)-tetradecatrienoyl-CoA  (cytosol)
   Genes: g7699_t1 or g7884_t1

40. Beta-ketoacyl CoA thiolase (14:3 3-oxo-(5Z,8Z,11Z)) (KAT143_3OXO5Z8Z11Z_m)
   3-oxo-(5Z,8Z,11Z)-tetradecatrienoyl-CoA + CoA => Acetyl-CoA + (3Z,6Z,9Z)-dodecatrienoyl-CoA  (cytosol)
   Genes: g6385_t1

41. Delta-3(Z)-Delta-2(E)-enoyl-CoA isomerase (12:3(3Z,6Z,9Z)) (ECOAI123_3Z6Z9Z_m)
   (3Z,6Z,9Z)-dodecatrienoyl-CoA => (2E,6Z,9Z)-dodecatrienoyl-CoA  (cytosol)
   Genes: g2240_t1

42. Beta-ketoacyl CoA thiolase (12:2 3-oxo-(6Z,9Z)) (KAT122_3OXO6Z9Z_m)
   3-oxo-(6Z,9Z)-dodecadienoyl-CoA + CoA => Acetyl-CoA + (4Z,7Z)-decadienoyl-CoA  (cytosol)
   Genes: g6385_t1

43. Acyl-CoA dehydrogenase (10:2(4Z,7Z)) (ACOADH102_4Z7Z_m)
   (4Z,7Z)-decadienoyl-CoA + FAD, oxidized => (2E,4Z,7Z)-decatrienoyl-CoA + FADH2, reduced  (cytosol)
   Genes: g7013_t1

44. 2,4-dienoyl-CoA reductase (NADPH) (10:3(2E,4Z,7Z)) (DECOAR103_2E4Z7Z_m)
   (2E,4Z,7Z)-decatrienoyl-CoA + H+ + NADPH => (3E,7Z)-decadienoyl-CoA + NADP+  (cytosol)
   Genes: g908_t1

45. Delta-3(Z)-Delta-2(E)-enoyl-CoA isomerase (10:2(3E,7Z)) (ECOAI102_3E7Z_m)
   (3E,7Z)-decadienoyl-CoA => (2E,7Z)-decadienoyl-CoA  (cytosol)
   Genes: g2240_t1 or g5741_t1

46. 3-hydroxacyl-CoA dehydrogenase (10:1 3-hydroxy-(7Z)) (HADH101_3H7Z_m)
   3-hydroxy-(7Z)-decenoyl-CoA + NAD+ => 3-oxo-(7Z)-decenoyl-CoA + H+ + NADH  (cytosol)
   Genes: g6462_t1 or g7699_t1

47. Beta-ketoacyl CoA thiolase (10:1 3-oxo-(7Z)) (KAT101_3OXO7Z_m)
   3-oxo-(7Z)-decenoyl-CoA + CoA => Acetyl-CoA + (5Z)-octenoyl-CoA  (cytosol)
   Genes: g6385_t1

48. Acyl-CoA dehydrogenase (8:1(5Z)) (ACOADH81_5Z_m)
   FAD, oxidized + (5Z)-octenoyl-CoA => FADH2, reduced + (2E,5Z)-octadienoyl-CoA  (cytosol)
   Genes: g7013_t1

49. Enoyl-CoA hydratase (8:2(2E,5Z)) (ECH82_2E5Z_m)
   H2O + (2E,5Z)-octadienoyl-CoA => 3-hydroxy-(5Z)-octenoyl-CoA  (cytosol)
   Genes: g7699_t1 or g7884_t1

50. 3-hydroxacyl-CoA dehydrogenase (8:1 3-hydroxy-(5Z)) (HADH81_3H5Z_m)
   3-hydroxy-(5Z)-octenoyl-CoA + NAD+ => 3-oxo-(5Z)-octenoyl-CoA + H+ + NADH  (cytosol)
   Genes: g6462_t1 or g7699_t1

51. Beta-ketoacyl CoA thiolase (8:1 3-oxo-(5Z)) (KAT81_3OXO5Z_m)
   3-oxo-(5Z)-octenoyl-CoA + CoA => Acetyl-CoA + (3Z)-hexenoyl-CoA  (cytosol)
   Genes: g6385_t1

52. Delta-3(Z)-Delta-2(E)-enoyl-CoA isomerase (6:1(3Z)) (ECOAI61_3Z_m)
   (3Z)-hexenoyl-CoA => Trans-Hex-2-enoyl-CoA  (cytosol)
   Genes: g2240_t1

53. Acyl-CoA dehydrogenase (16:1(9Z)) (ACOADH161_9Z_m)
   FAD, oxidized + (9Z)-hexadecenoyl-CoA => FADH2, reduced + (2E,9Z)-hexadecadienoyl-CoA  (cytosol)
   Genes: g7013_t1

54. Enoyl-CoA hydratase (16:2(2E,9Z)) (ECH162_2E9Z_m)
   H2O + (2E,9Z)-hexadecadienoyl-CoA => 3-hydroxy-(9Z)-hexadecenoyl-CoA  (cytosol)
   Genes: g7699_t1 or g7884_t1

55. 3-hydroxacyl-CoA dehydrogenase (16:1 3-hydroxy-(9Z)) (HADH161_3H9Z_m)
   3-hydroxy-(9Z)-hexadecenoyl-CoA + NAD+ => 3-oxo-(9Z)-hexadecenoyl-CoA + H+ + NADH  (cytosol)
   Genes: g6462_t1 or g7699_t1

56. Beta-ketoacyl CoA thiolase (16:1 3-oxo-(9Z)) (KAT161_3OXO9Z_m)
   3-oxo-(9Z)-hexadecenoyl-CoA + CoA => Acetyl-CoA + (7Z)-tetradecenoyl-CoA  (cytosol)
   Genes: g6385_t1

57. Acyl-CoA dehydrogenase (14:1(7Z)) (ACOADH141_7Z_m)
   FAD, oxidized + (7Z)-tetradecenoyl-CoA => FADH2, reduced + (2E,7Z)-tetradecadienoyl-CoA  (cytosol)
   Genes: g7013_t1

58. Enoyl-CoA hydratase (14:2(2E,7Z)) (ECH142_2E7Z_m)
   H2O + (2E,7Z)-tetradecadienoyl-CoA => 3-hydroxy-(7Z)-tetradecenoyl-CoA  (cytosol)
   Genes: g7699_t1 or g7884_t1

59. 3-hydroxacyl-CoA dehydrogenase (14:1 3-hydroxy-(7Z)) (HADH141_3H7Z_m)
   3-hydroxy-(7Z)-tetradecenoyl-CoA + NAD+ => 3-oxo-(7Z)-tetradecenoyl-CoA + H+ + NADH  (cytosol)
   Genes: g6462_t1 or g7699_t1

60. Beta-ketoacyl CoA thiolase (14:1 3-oxo-(7Z)) (KAT141_3OXO7Z_m)
   3-oxo-(7Z)-tetradecenoyl-CoA + CoA => Acetyl-CoA + (5Z)-dodecenoyl-CoA  (cytosol)
   Genes: g6385_t1

61. Acyl-CoA dehydrogenase (12:1(5Z)) (ACOADH121_5Z_m)
   (5Z)-dodecenoyl-CoA + FAD, oxidized => (2E,5Z)-dodecadienoyl-CoA + FADH2, reduced  (cytosol)
   Genes: g7013_t1

62. Enoyl-CoA hydratase (12:2(2E,5Z)) (ECH122_2E5Z_m)
   (2E,5Z)-dodecadienoyl-CoA + H2O => 3-hydroxy-(5Z)-dodecenoyl-CoA  (cytosol)
   Genes: g7699_t1 or g7884_t1

63. 3-hydroxacyl-CoA dehydrogenase (12:1 3-hydroxy-(5Z)) (HADH121_3H5Z_m)
   3-hydroxy-(5Z)-dodecenoyl-CoA + NAD+ => 3-oxo-(5Z)-dodecenoyl-CoA + H+ + NADH  (cytosol)
   Genes: g6462_t1 or g7699_t1

64. Beta-ketoacyl CoA thiolase (12:1 3-oxo-(5Z)) (KAT121_3OXO5Z_m)
   3-oxo-(5Z)-dodecenoyl-CoA + CoA => Acetyl-CoA + (3Z)-decenoyl-CoA  (cytosol)
   Genes: g6385_t1

65. Delta-3(Z)-Delta-2(E)-enoyl-CoA isomerase (10:1(3Z)) (ECOAI101_3Z_m)
   (3Z)-decenoyl-CoA => Trans-Dec-2-enoyl-CoA  (cytosol)
   Genes: g2240_t1

66. Acyl-CoA dehydrogenase (16:2(9Z,12Z)) (ACOADH162_9Z12Z_m)
   FAD, oxidized + (9Z,12Z)-hexadecadienyl-CoA => FADH2, reduced + (2E,9Z,12Z)-hexadecatrienoyl-CoA  (cytosol)
   Genes: g7013_t1

67. Enoyl-CoA hydratase (16:3(2E,9Z,12Z)) (ECH163_2E9Z12Z_m)
   H2O + (2E,9Z,12Z)-hexadecatrienoyl-CoA => 3-hydroxy-(9Z,12Z)-hexadecadienoyl-CoA  (cytosol)
   Genes: g7699_t1 or g7884_t1

68. 3-hydroxacyl-CoA dehydrogenase (16:2 3-hydroxy-(9Z,12Z)) (HADH162_3H9Z12Z_m)
   3-hydroxy-(9Z,12Z)-hexadecadienoyl-CoA + NAD+ => 3-oxo-(9Z,12Z)-hexadecadienoyl-CoA + H+ + NADH  (cytosol)
   Genes: g6462_t1 or g7699_t1

69. Beta-ketoacyl CoA thiolase (16:2 3-oxo-(9Z,12Z)) (KAT162_3OXO9Z12Z_m)
   3-oxo-(9Z,12Z)-hexadecadienoyl-CoA + CoA => Acetyl-CoA + (7Z,10Z)-tetradecadienoyl-CoA  (cytosol)
   Genes: g6385_t1

70. Acyl-CoA dehydrogenase (14:2(7Z,10Z)) (ACOADH142_7Z10Z_m)
   FAD, oxidized + (7Z,10Z)-tetradecadienoyl-CoA => FADH2, reduced + (2E,7Z,10Z)-tetradecatrienoyl-CoA  (cytosol)
   Genes: g7013_t1

71. Enoyl-CoA hydratase (14:3(2E,7Z,10Z)) (ECH143_2E7Z10Z_m)
   H2O + (2E,7Z,10Z)-tetradecatrienoyl-CoA => 3-hydroxy-(7Z,10Z)-tetradecadienoyl-CoA  (cytosol)
   Genes: g7699_t1 or g7884_t1

72. 3-hydroxacyl-CoA dehydrogenase (14:2 3-hydroxy-(7Z,10Z)) (HADH142_3H7Z10Z_m)
   3-hydroxy-(7Z,10Z)-tetradecadienoyl-CoA + NAD+ => 3-oxo-(7Z,10Z)-tetradecadienoyl-CoA + H+ + NADH  (cytosol)
   Genes: g6462_t1 or g7699_t1

73. Beta-ketoacyl CoA thiolase (14:2 3-oxo-(7Z,10Z)) (KAT142_3OXO7Z10Z_m)
   3-oxo-(7Z,10Z)-tetradecadienoyl-CoA + CoA => Acetyl-CoA + (5Z,8Z)-dodecadienoyl-CoA  (cytosol)
   Genes: g6385_t1

74. Acyl-CoA dehydrogenase (12:2(5Z,8Z)) (ACOADH122_5Z8Z_m)
   (5Z,8Z)-dodecadienoyl-CoA + FAD, oxidized => (2E,5Z,8Z)-dodecatrienoyl-CoA + FADH2, reduced  (cytosol)
   Genes: g7013_t1

75. Enoyl-CoA hydratase (12:3(2E,5Z,8Z)) (ECH123_2E5Z8Z_m)
   (2E,5Z,8Z)-dodecatrienoyl-CoA + H2O => 3-hydroxy-(5Z,8Z)-dodecadienoyl-CoA  (cytosol)
   Genes: g7699_t1 or g7884_t1

76. 3-hydroxacyl-CoA dehydrogenase (12:2 3-hydroxy-(5Z,8Z)) (HADH122_3H5Z8Z_m)
   3-hydroxy-(5Z,8Z)-dodecadienoyl-CoA + NAD+ => 3-oxo-(5Z,8Z)-dodecadienoyl-CoA + H+ + NADH  (cytosol)
   Genes: g6462_t1 or g7699_t1

77. Beta-ketoacyl CoA thiolase (12:2 3-oxo-(5Z,8Z)) (KAT122_3OXO5Z8Z_m)
   3-oxo-(5Z,8Z)-dodecadienoyl-CoA + CoA => Acetyl-CoA + (3Z,6Z)-decadienoyl-CoA  (cytosol)
   Genes: g6385_t1

78. Delta-3(Z)-Delta-2(E)-enoyl-CoA isomerase (10:2(3Z,6Z)) (ECOAI102_3Z6Z_m)
   (3Z,6Z)-decadienoyl-CoA => (2E,6Z)-decadienoyl-CoA  (cytosol)
   Genes: g2240_t1

79. Enoyl-CoA hydratase (10:2(2E,6Z)) (ECH102_2E6Z_m)
   (2E,6Z)-decadienoyl-CoA + H2O => 3-hydroxy-(6Z)-decenoyl-CoA  (cytosol)
   Genes: g7699_t1 or g7884_t1

80. 3-hydroxacyl-CoA dehydrogenase (10:1 3-hydroxy-(6Z)) (HADH101_3H6Z_m)
   3-hydroxy-(6Z)-decenoyl-CoA + NAD+ => 3-oxo-(6Z)-decenoyl-CoA + H+ + NADH  (cytosol)
   Genes: g6462_t1 or g7699_t1

81. Beta-ketoacyl CoA thiolase (10:1 3-oxo-(6Z)) (KAT101_3OXO6Z_m)
   3-oxo-(6Z)-decenoyl-CoA + CoA => Acetyl-CoA + (4Z)-octenoyl-CoA  (cytosol)
   Genes: g6385_t1

82. Acyl-CoA dehydrogenase (8:1(4Z)) (ACOADH81_4Z_m)
   FAD, oxidized + (4Z)-octenoyl-CoA => FADH2, reduced + (2E,4Z)-octadienoyl-CoA  (cytosol)
   Genes: g7013_t1

83. 2,4-dienoyl-CoA reductase (NADPH) (8:2(2E,4Z)) (DECOAR82_2E4Z_m)
   H+ + NADPH + (2E,4Z)-octadienoyl-CoA => NADP+ + (3E)-octenoyl-CoA  (cytosol)
   Genes: g908_t1

84. Delta-3(Z)-Delta-2(E)-enoyl-CoA isomerase (8:1(3E)) (ECOAI81_3E_m)
   (3E)-octenoyl-CoA => Trans-Oct-2-enoyl-CoA  (cytosol)
   Genes: g2240_t1 or g5741_t1

85. Acyl-CoA dehydrogenase (16:3(6Z,9Z,12Z)) (ACOADH163_6Z9Z12Z_m)
   FAD, oxidized + (6Z,9Z,12Z)-hexadecatrienoyl-CoA (C16:3) => FADH2, reduced + (2E,6Z,9Z,12Z)-hexadecatetraenoyl-CoA  (cytosol)
   Genes: g7013_t1

86. Enoyl-CoA hydratase (16:4(2E,6Z,9Z,12Z)) (ECH164_2E6Z9Z12Z_m)
   H2O + (2E,6Z,9Z,12Z)-hexadecatetraenoyl-CoA => 3-hydroxy-(6Z,9Z,12Z)-hexadecatrienoyl-CoA  (cytosol)
   Genes: g7699_t1 or g7884_t1

87. 3-hydroxacyl-CoA dehydrogenase (16:3 3-hydroxy-(6Z,9Z,12Z)) (HADH163_3H6Z9Z12Z_m)
   3-hydroxy-(6Z,9Z,12Z)-hexadecatrienoyl-CoA + NAD+ => 3-oxo-(6Z,9Z,12Z)-hexadecatrienoyl-CoA + H+ + NADH  (cytosol)
   Genes: g6462_t1 or g7699_t1

88. Beta-ketoacyl CoA thiolase (16:3 3-oxo-(6Z,9Z,12Z)) (KAT163_3OXO6Z9Z12Z_m)
   3-oxo-(6Z,9Z,12Z)-hexadecatrienoyl-CoA + CoA => Acetyl-CoA + (4Z,7Z,10Z)-tetradecatrienoyl-CoA  (cytosol)
   Genes: g6385_t1

89. Acyl-CoA dehydrogenase (14:3(4Z,7Z,10Z)) (ACOADH143_4Z7Z10Z_m)
   FAD, oxidized + (4Z,7Z,10Z)-tetradecatrienoyl-CoA => FADH2, reduced + (2E,4Z,7Z,10Z)-tetradecatetraenoyl-CoA  (cytosol)
   Genes: g7013_t1

90. 2,4-dienoyl-CoA reductase (NADPH) (14:4(2E,4Z,7Z,10Z)) (DECOAR144_2E4Z7Z10Z_m)
   H+ + NADPH + (2E,4Z,7Z,10Z)-tetradecatetraenoyl-CoA => NADP+ + (3E,7Z,10Z)-tetradecatrienoyl-CoA  (cytosol)
   Genes: g908_t1

91. Delta-3(Z)-Delta-2(E)-enoyl-CoA isomerase (14:3(3E,7Z,10Z)) (ECOAI143_3E7Z10Z_m)
   (3E,7Z,10Z)-tetradecatrienoyl-CoA => (2E,7Z,10Z)-tetradecatrienoyl-CoA  (cytosol)
   Genes: g2240_t1 or g5741_t1

92. Acyl-CoA dehydrogenase (16:4(6Z,9Z,12Z,15Z)) (ACOADH164_6Z9Z12Z15Z_m)
   FAD, oxidized + (6Z,9Z,12Z,15Z)-hexadecatetraenoyl-CoA (C16:4) => FADH2, reduced + (2E,6Z,9Z,12Z,15Z)-hexadecapentaenoyl-CoA  (cytosol)
   Genes: g7013_t1

93. Enoyl-CoA hydratase (16:5(2E,6Z,9Z,12Z,15Z)) (ECH165_2E6Z9Z12Z15Z_m)
   H2O + (2E,6Z,9Z,12Z,15Z)-hexadecapentaenoyl-CoA => 3-hydroxy-(6Z,9Z,12Z,15Z)-hexadecatetraenoyl-CoA  (cytosol)
   Genes: g7699_t1 or g7884_t1

94. 3-hydroxacyl-CoA dehydrogenase (16:4 3-hydroxy-(6Z,9Z,12Z,15Z)) (HADH164_3H6Z9Z12Z15Z_m)
   3-hydroxy-(6Z,9Z,12Z,15Z)-hexadecatetraenoyl-CoA + NAD+ => 3-oxo-(6Z,9Z,12Z,15Z)-hexadecatetraenoyl-CoA + H+ + NADH  (cytosol)
   Genes: g6462_t1 or g7699_t1

95. Beta-ketoacyl CoA thiolase (16:4 3-oxo-(6Z,9Z,12Z,15Z)) (KAT164_3OXO6Z9Z12Z15Z_m)
   3-oxo-(6Z,9Z,12Z,15Z)-hexadecatetraenoyl-CoA + CoA => Acetyl-CoA + (4Z,7Z,10Z,13Z)-tetradecatetraenoyl-CoA  (cytosol)
   Genes: g6385_t1

96. Acyl-CoA dehydrogenase (14:4(4Z,7Z,10Z,13Z)) (ACOADH144_4Z7Z10Z13Z_m)
   FAD, oxidized + (4Z,7Z,10Z,13Z)-tetradecatetraenoyl-CoA => FADH2, reduced + (2E,4Z,7Z,10Z,13Z)-tetradecapentaenoyl-CoA  (cytosol)
   Genes: g7013_t1

97. 2,4-dienoyl-CoA reductase (NADPH) (14:5(2E,4Z,7Z,10Z,13Z)) (DECOAR145_2E4Z7Z10Z13Z_m)
   H+ + NADPH + (2E,4Z,7Z,10Z,13Z)-tetradecapentaenoyl-CoA => NADP+ + (3E,7Z,10Z,13Z)-tetradecatetraenoyl-CoA  (cytosol)
   Genes: g908_t1

98. Delta-3(Z)-Delta-2(E)-enoyl-CoA isomerase (14:4(3E,7Z,10Z,13Z)) (ECOAI144_3E7Z10Z13Z_m)
   (3E,7Z,10Z,13Z)-tetradecatetraenoyl-CoA => (2E,7Z,10Z,13Z)-tetradecatetraenoyl-CoA  (cytosol)
   Genes: g2240_t1 or g5741_t1

99. Enoyl-CoA hydratase (14:4(2E,7Z,10Z,13Z)) (ECH144_2E7Z10Z13Z_m)
   H2O + (2E,7Z,10Z,13Z)-tetradecatetraenoyl-CoA => 3-hydroxy-(7Z,10Z,13Z)-tetradecatrienoyl-CoA  (cytosol)
   Genes: g7699_t1 or g7884_t1

100. 3-hydroxacyl-CoA dehydrogenase (14:3 3-hydroxy-(7Z,10Z,13Z)) (HADH143_3H7Z10Z13Z_m)
   3-hydroxy-(7Z,10Z,13Z)-tetradecatrienoyl-CoA + NAD+ => 3-oxo-(7Z,10Z,13Z)-tetradecatrienoyl-CoA + H+ + NADH  (cytosol)
   Genes: g6462_t1 or g7699_t1

101. Beta-ketoacyl CoA thiolase (14:3 3-oxo-(7Z,10Z,13Z)) (KAT143_3OXO7Z10Z13Z_m)
   3-oxo-(7Z,10Z,13Z)-tetradecatrienoyl-CoA + CoA => Acetyl-CoA + (5Z,8Z,11Z)-dodecatrienoyl-CoA  (cytosol)
   Genes: g6385_t1

102. Acyl-CoA dehydrogenase (12:3(5Z,8Z,11Z)) (ACOADH123_5Z8Z11Z_m)
   (5Z,8Z,11Z)-dodecatrienoyl-CoA + FAD, oxidized => (2E,5Z,8Z,11Z)-dodecatetraenoyl-CoA + FADH2, reduced  (cytosol)
   Genes: g7013_t1

103. Enoyl-CoA hydratase (12:4(2E,5Z,8Z,11Z)) (ECH124_2E5Z8Z11Z_m)
   (2E,5Z,8Z,11Z)-dodecatetraenoyl-CoA + H2O => 3-hydroxy-(5Z,8Z,11Z)-dodecatrienoyl-CoA  (cytosol)
   Genes: g7699_t1 or g7884_t1

104. 3-hydroxacyl-CoA dehydrogenase (12:3 3-hydroxy-(5Z,8Z,11Z)) (HADH123_3H5Z8Z11Z_m)
   3-hydroxy-(5Z,8Z,11Z)-dodecatrienoyl-CoA + NAD+ => 3-oxo-(5Z,8Z,11Z)-dodecatrienoyl-CoA + H+ + NADH  (cytosol)
   Genes: g6462_t1 or g7699_t1

105. Beta-ketoacyl CoA thiolase (12:3 3-oxo-(5Z,8Z,11Z)) (KAT123_3OXO5Z8Z11Z_m)
   3-oxo-(5Z,8Z,11Z)-dodecatrienoyl-CoA + CoA => Acetyl-CoA + (3Z,6Z,9Z)-decatrienoyl-CoA  (cytosol)
   Genes: g6385_t1

106. Delta-3(Z)-Delta-2(E)-enoyl-CoA isomerase (10:3(3Z,6Z,9Z)) (ECOAI103_3Z6Z9Z_m)
   (3Z,6Z,9Z)-decatrienoyl-CoA => (2E,6Z,9Z)-decatrienoyl-CoA  (cytosol)
   Genes: g2240_t1

107. Enoyl-CoA hydratase (10:3(2E,6Z,9Z)) (ECH103_2E6Z9Z_m)
   (2E,6Z,9Z)-decatrienoyl-CoA + H2O => 3-hydroxy-(6Z,9Z)-decadienoyl-CoA  (cytosol)
   Genes: g7699_t1 or g7884_t1

108. 3-hydroxacyl-CoA dehydrogenase (10:2 3-hydroxy-(6Z,9Z)) (HADH102_3H6Z9Z_m)
   3-hydroxy-(6Z,9Z)-decadienoyl-CoA + NAD+ => 3-oxo-(6Z,9Z)-decadienoyl-CoA + H+ + NADH  (cytosol)
   Genes: g6462_t1 or g7699_t1

109. Beta-ketoacyl CoA thiolase (10:2 3-oxo-(6Z,9Z)) (KAT102_3OXO6Z9Z_m)
   3-oxo-(6Z,9Z)-decadienoyl-CoA + CoA => Acetyl-CoA + (4Z,7Z)-octadienoyl-CoA  (cytosol)
   Genes: g6385_t1

110. Acyl-CoA dehydrogenase (8:2(4Z,7Z)) (ACOADH82_4Z7Z_m)
   FAD, oxidized + (4Z,7Z)-octadienoyl-CoA => FADH2, reduced + (2E,4Z,7Z)-octatrienoyl-CoA  (cytosol)
   Genes: g7013_t1

111. 2,4-dienoyl-CoA reductase (NADPH) (8:3(2E,4Z,7Z)) (DECOAR83_2E4Z7Z_m)
   H+ + NADPH + (2E,4Z,7Z)-octatrienoyl-CoA => NADP+ + (3E,7Z)-octadienoyl-CoA  (cytosol)
   Genes: g908_t1

112. Delta-3(Z)-Delta-2(E)-enoyl-CoA isomerase (8:2(3E,7Z)) (ECOAI82_3E7Z_m)
   (3E,7Z)-octadienoyl-CoA => (2E,7Z)-octadienoyl-CoA  (cytosol)
   Genes: g2240_t1 or g5741_t1

113. Enoyl-CoA hydratase (8:2(2E,7Z)) (ECH82_2E7Z_m)
   H2O + (2E,7Z)-octadienoyl-CoA => 3-hydroxy-(7Z)-octenoyl-CoA  (cytosol)
   Genes: g7699_t1 or g7884_t1

114. 3-hydroxacyl-CoA dehydrogenase (8:1 3-hydroxy-(7Z)) (HADH81_3H7Z_m)
   3-hydroxy-(7Z)-octenoyl-CoA + NAD+ => 3-oxo-(7Z)-octenoyl-CoA + H+ + NADH  (cytosol)
   Genes: g6462_t1 or g7699_t1

115. Beta-ketoacyl CoA thiolase (8:1 3-oxo-(7Z)) (KAT81_3OXO7Z_m)
   3-oxo-(7Z)-octenoyl-CoA + CoA => Acetyl-CoA + (5Z)-hexenoyl-CoA  (cytosol)
   Genes: g6385_t1

116. Acyl-CoA dehydrogenase (6:1(5Z)) (ACOADH61_5Z_m)
   FAD, oxidized + (5Z)-hexenoyl-CoA => FADH2, reduced + (2E,5Z)-hexadienoyl-CoA  (cytosol)
   Genes: g7013_t1

117. Enoyl-CoA hydratase (6:2(2E,5Z)) (ECH62_2E5Z_m)
   H2O + (2E,5Z)-hexadienoyl-CoA => 3-hydroxy-(5Z)-hexenoyl-CoA  (cytosol)
   Genes: g7699_t1 or g7884_t1

118. 3-hydroxacyl-CoA dehydrogenase (6:1 3-hydroxy-(5Z)) (HADH61_3H5Z_m)
   3-hydroxy-(5Z)-hexenoyl-CoA + NAD+ => 3-oxo-(5Z)-hexenoyl-CoA + H+ + NADH  (cytosol)
   Genes: g6462_t1 or g7699_t1

119. Beta-ketoacyl CoA thiolase (6:1 3-oxo-(5Z)) (KAT61_3OXO5Z_m)
   3-oxo-(5Z)-hexenoyl-CoA + CoA => Acetyl-CoA + Vinylacetyl-CoA  (cytosol)
   Genes: g6385_t1

Genes: g7013_t1, g7699_t1, g7884_t1, g6462_t1, g6385_t1, g2240_t1, g908_t1, g5741_t1